Organism: Trichlorobacter lovleyi IAE, genome GCF_015239775.1 (Thermodesulfobacteriota); 19 of 23 orthologous groups of one pathway present.

- AroGA, 3-deoxy-D-arabino-heptulosonate 7-phosphate (DAHP) synthase (COG2876; EC 2.5.1.54): FY034_RS03655 (WP_265553831.1, 341 aa), FY034_RS11985 (WP_265550845.1, 339 aa), FY034_RS12650 (WP_265551084.1, 338 aa)
  D-erythrose 4-phosphate + phosphoenolpyruvate + H2O = 7-phospho-2-dehydro-3-deoxy-D-arabino-heptonate + phosphate
- AroG1, 3-deoxy-D-arabino-heptulosonate 7-phosphate (DAHP) synthase (COG0722; EC 2.5.1.54): FY034_RS11200 (WP_265550551.1, 350 aa)
  D-erythrose 4-phosphate + phosphoenolpyruvate + H2O = 7-phospho-2-dehydro-3-deoxy-D-arabino-heptonate + phosphate
- AroB, 3-dehydroquinate synthetase (COG0337; EC 4.2.3.4): FY034_RS06575 (WP_265554593.1, 359 aa)
  7-phospho-2-dehydro-3-deoxy-D-arabino-heptonate = 3-dehydroquinate + phosphate
- AroQ, 3-dehydroquinate dehydratase (COG0757; EC 4.2.1.10): FY034_RS06590 (WP_265554596.1, 144 aa)
  3-dehydroquinate = 3-dehydroshikimate + H2O
- AroE, Shikimate 5-dehydrogenase (COG0169; EC 1.1.1.25): FY034_RS07030 (WP_265554711.1, 293 aa)
  shikimate + NADP(+) = 3-dehydroshikimate + NADPH + H(+)
- AroK, Shikimate kinase (COG0703; EC 2.7.1.71): FY034_RS06570 (WP_265554592.1, 175 aa), FY034_RS14410 (WP_265551752.1, 172 aa)
  shikimate + ATP = 3-phosphoshikimate + ADP + H(+)
- AroA, 5-enolpyruvylshikimate-3-phosphate synthase (COG0128; EC 2.5.1.19): FY034_RS09750 (WP_265549995.1, 434 aa)
  3-phosphoshikimate + phosphoenolpyruvate = 5-O-(1-carboxyvinyl)-3-phosphoshikimate + phosphate
- AroC, Chorismate synthase (COG0082; EC 4.2.3.5): FY034_RS06565 (WP_265554591.1, 392 aa)
  5-O-(1-carboxyvinyl)-3-phosphoshikimate = chorismate + phosphate
- PheA, Chorismate mutase (COG1605; EC 5.4.99.5): FY034_RS07005 (WP_265554702.1, 95 aa), FY034_RS09760 (WP_265550000.1, 358 aa)
  chorismate = prephenate
- PheA2, Prephenate dehydratase (COG0077; EC 4.2.1.51): FY034_RS09760 (WP_265550000.1, 358 aa)
  prephenate + H(+) = 3-phenylpyruvate + CO2 + H2O
- TyrA, Prephenate dehydrogenase (COG0287; EC 1.3.1.12): FY034_RS09755 (WP_265549998.1, 287 aa)
  prephenate + NAD(+) = 3-(4-hydroxyphenyl)pyruvate + CO2 + NADH
- TrpE, Anthranilate/para-aminobenzoate synthases component I (COG0147): FY034_RS00875 (WP_265553088.1, 586 aa), FY034_RS11480 (WP_265550655.1, 491 aa)
- PabA, Anthranilate/para-aminobenzoate synthase component II (glutamine amidotransferase) (COG0512): FY034_RS11460 (WP_265550646.1, 195 aa)
- TrpD, Anthranilate phosphoribosyltransferase glycosyltransferase domain (COG0547; EC 2.4.2.18): FY034_RS11145 (WP_265550528.1, 349 aa), FY034_RS16710 (WP_265552582.1, 368 aa)
  N-(5-phospho-beta-D-ribosyl)anthranilate + diphosphate = 5-phospho-alpha-D-ribose 1-diphosphate + anthranilate
- TrpF, Phosphoribosylanthranilate isomerase (COG0135; EC 5.3.1.24): FY034_RS05100 (WP_265554253.1, 210 aa)
  N-(5-phospho-beta-D-ribosyl)anthranilate = 1-(2-carboxyphenylamino)-1-deoxy-D-ribulose 5-phosphate
- TrpC, Indole-3-glycerol phosphate synthase (COG0134; EC 4.1.1.48): FY034_RS11140 (WP_265550526.1, 266 aa)
  1-(2-carboxyphenylamino)-1-deoxy-D-ribulose 5-phosphate + H(+) = (1S,2R)-1-C-(indol-3-yl)glycerol 3-phosphate + CO2 + H2O
- TrpA, Tryptophan synthase alpha chain (COG0159; EC 4.2.1.20): FY034_RS05220 (WP_265554285.1, 265 aa)
  (1S,2R)-1-C-(indol-3-yl)glycerol 3-phosphate + L-serine = D-glyceraldehyde 3-phosphate + L-tryptophan + H2O
- TrpB, Tryptophan synthase beta chain (COG0133; EC 4.2.1.20): FY034_RS05095 (WP_265554251.1, 396 aa)
  (1S,2R)-1-C-(indol-3-yl)glycerol 3-phosphate + L-serine = D-glyceraldehyde 3-phosphate + L-tryptophan + H2O
- TrpB2, Predicted alternative tryptophan synthase beta-subunit (paralog of TrpB) (COG1350; EC 4.2.1.20): FY034_RS05105 (WP_265554254.1, 451 aa)
  (1S,2R)-1-C-(indol-3-yl)glycerol 3-phosphate + L-serine = D-glyceraldehyde 3-phosphate + L-tryptophan + H2O
Not found in this genome: AroG2 (COG3200), AroD (COG0710), AroK2 (COG1685), AroH (COG4401)

Pathway or system: Aromatic amino acid biosynthesis.
